Siroheme biosynthesis in Mesorhizobium erdmanii

Class: Porphyrin-containing compound metabolism. Proteins placed by automatic annotation (unreviewed entries).

Sub-pathway: sirohydrochlorin from precorrin-2
Step 1 of 1: precorrin-2 dehydrogenase (EC 1.3.1.76). Genes: cobA (EB233_09290, A0A6M7UEQ5)
  precorrin-2 + NAD(+) = sirohydrochlorin + NADH + 2 H(+) [RHEA:15613]

Not placed at a step:
Other members. Genes: cobA (EB233_16745, A0A6M7ULJ2)
